Organism: Vanilla planifolia
Source: MapMan bin assignment (PLAZA 5.0)

Genes assigned to this bin (2):
- HPP92_004784
- HPP92_020448

MapMan bin: RNA processing > organelle machinery > post-transcriptional gene expression regulation > plastidial mRNA processing factor (PPR10)
Identifier: 16.11.5.3
Parent bin: RNA processing > organelle machinery > post-transcriptional gene expression regulation
